Pathway: Endocytosis - Oenanthe melanoleuca (Eastern black-eared wheatear)
KEGG pathway oma04144
Organism: Oenanthe melanoleuca (Eastern black-eared wheatear) (Eukaryotes > Animals > Birds > Passeriformes)
Derived from the reference map by orthology, which does not show that the pathway is active here.
Class: Cellular Processes > Transport and catabolism

## Interactions and regulation (reference wiring, genes placed by orthology)
  Key: -> activation, -| inhibition, => induced expression, =| repressed expression, --- binding, -+- dissociation, ..> indirect effect, -/- lost interaction, ... state change.
  TGFBR1/TGFBR2/130255618 [TGFBR2] phosphorylates SMAD2/SMAD3
  the complex of SH3KBP1 + SH3GL3 group (SH3GL3, SH3GL1, SH3GL2, SH3GLB1, SH3GLB2) + CBL/CBLB --- EGFR group (EGFR, PDGFRA, FGFR2, FGFR3, FGFR4, IGF1R)
  the complex of EPN2/EPN3 + EPS15/EPS15L1 --- EGFR group
  the complex of CLTA group (CLTA, CLTB, CLTCL1, CLTC) + AP2A2/AP2B1/AP2M1 --- 130263346 [EHD2]
  CBL group (CBL, CBLB, NEDD4, NEDD4L, MDM2, TRAF6, ITCH, SMURF1, SMURF2, WWP1) ubiquitinates EGFR group
  the complex of LDLRAP1/130250990 [LDLRAP1] + DAB2 --- 130263035 [LDLR]
  The complex of GRK7 group (GRK7, GRK1, GRK2, GRK3, GRK4, GRK5, GRK6) + ARRB1 phosphorylates CXCR4 group (CXCR4, 130249888 [CCR5], 130249889 [CCR5], 130255427 [CXCR2])
  RHOA --- IL2RB/IL2RG/130266496 [IL2RA]
  SRC phosphorylates CAV1/CAV2/CAV3
  RAB11FIP5 group (RAB11FIP5, RAB11FIP2, RAB11FIP1, 130266602 [RAB11FIP1_2_5]) --- RAB11A/RAB11B/130263275 [RAB11A]
  EHD3 --- RBSN
  RBSN --- RAB4A
  RAB4A --- RUFY2/RUFY1
  VPS45 --- RBSN
  CHMP5 --- VPS4B/VPS4A
  VPS4B/VPS4A --- VTA1
  CHMP7 --- CHMP4B/CHMP4C
  CHMP4B/CHMP4C --- PDCD6IP
  CHMP1B/CHMP1A --- the complex of VPS4B/VPS4A + VTA1; CHMP2A/CHMP2B
  HGS --- STAM/STAM2
  MVB12B --- PDCD6IP

## Genes
  PIP5K1A (130263210): phosphatidylinositol 4-phosphate 5-kinase type-1 alpha [K00889; EC 2.7.1.68]
  PIP5K1C (130264385): phosphatidylinositol 4-phosphate 5-kinase type-1 gamma isoform X1 [K00889; EC 2.7.1.68]
  PIP5K1B (130264980): phosphatidylinositol 4-phosphate 5-kinase type-1 beta isoform X1 [K00889; EC 2.7.1.68]
  GRK7 (130256763): rhodopsin kinase GRK7 [K00909; EC 2.7.11.14]
  GRK1 (130262746): rhodopsin kinase GRK1 [K00909; EC 2.7.11.14]
  GRK2 (130254262): beta-adrenergic receptor kinase 1 isoform X1 [K00910; EC 2.7.11.15]
  GRK3 (130259545): beta-adrenergic receptor kinase 2 [K00910; EC 2.7.11.15]
  PLD1 (130256671): phospholipase D1 isoform X1 [K01115; EC 3.1.4.4]
  DNM3 (130256311): dynamin-3 isoform X1 [K01528; EC 3.6.5.5]
  DNM1 (130260127): dynamin-1 isoform X1 [K01528; EC 3.6.5.5]
  HRAS (130253414): GTPase HRas [K02833]
  TRAF6 (130253546): TNF receptor-associated factor 6 [K03175; EC 2.3.2.27]
  HSPA8 (130262450): heat shock cognate 71 kDa protein [K03283]
  130249888: C-C chemokine receptor type 5-like [K04180]
  130249889: C-C chemokine receptor type 1-like [K04180]
  CXCR4 (130255356): C-X-C chemokine receptor type 4 [K04189]
  PARD3 (130249074): partitioning defective 3 homolog isoform X1 [K04237]
  EGFR (130248937): epidermal growth factor receptor isoform X1 [K04361; EC 2.7.10.1]
  PDGFRA (130252678): platelet-derived growth factor receptor alpha [K04363; EC 2.7.10.1]
  TGFBR2 (130249502): TGF-beta receptor type-2 [K04388; EC 2.7.11.30]
  130255618: TGF-beta receptor type-2-like [K04388; EC 2.7.11.30]
  CDC42 (130261836): cell division control protein 42 homolog [K04393]
  ARRB1 (130250384): beta-arrestin-1 isoform X1 [K04439]
  SMAD2 (130265087): mothers against decapentaplegic homolog 2 [K04500]
  RHOA (130258181): transforming protein RhoA [K04513]
  CLTA (130264663): clathrin light chain A isoform X1 [K04644]
  CLTB (130258669): clathrin light chain B isoform X1 [K04645]
  CLTCL1 (130259601): clathrin heavy chain 2 isoform X1 [K04646]
  CLTC (130261058): clathrin heavy chain 1 [K04646]
  TGFBR1 (130249466): TGF-beta receptor type-1 [K04674; EC 2.7.11.30]
  SMURF1 (130259159): E3 ubiquitin-protein ligase SMURF1 isoform X1 [K04678; EC 2.3.2.26]
  SMURF2 (130260379): E3 ubiquitin-protein ligase SMURF2 isoform X1 [K04678; EC 2.3.2.26]
  ZFYVE9 (130256049): zinc finger FYVE domain-containing protein 9 [K04679]
  ZFYVE16 (130264775): zinc finger FYVE domain-containing protein 16 [K04679]
  STAM (130250437): signal transducing adapter molecule 1 isoform X1 [K04705]
  STAM2 (130255657): signal transducing adapter molecule 2 isoform X1 [K04705]
  CBL (130262502): E3 ubiquitin-protein ligase CBL isoform X1 [K04707; EC 2.3.2.27]
  130255427: C-X-C chemokine receptor type 2-like [K05050]
  130266496: interleukin-2 receptor subunit alpha-like [K05068]
  IL2RB (130248433): interleukin-2 receptor subunit beta [K05069]
  IL2RG (130253047): cytokine receptor common subunit gamma [K05070]
  IGF1R (130257330): insulin-like growth factor 1 receptor isoform X1 [K05087; EC 2.7.10.1]
  FGFR2 (130255122): fibroblast growth factor receptor 2 isoform X1 [K05093; EC 2.7.10.1]
  FGFR3 (130252416): fibroblast growth factor receptor 3 isoform X1 [K05094; EC 2.7.10.1]
  FGFR4 (130258778): fibroblast growth factor receptor 4 isoform X1 [K05095; EC 2.7.10.1]
  ITCH (130261199): E3 ubiquitin-protein ligase Itchy homolog [K05632; EC 2.3.2.26]
  WWP1 (130249994): NEDD4-like E3 ubiquitin-protein ligase WWP1 isoform X1 [K05633; EC 2.3.2.26]
  SRC (130261238): proto-oncogene tyrosine-protein kinase Src isoform X1 [K05704; EC 2.7.10.2]
  GIT1 (130260730): ARF GTPase-activating protein GIT1 isoform X1 [K05737]
  ARPC5 (130256040): actin-related protein 2/3 complex subunit 5 [K05754]
  ARPC5L (130260036): LOW QUALITY PROTEIN: actin-related protein 2/3 complex subunit 5-like protein [K05754]
  ARPC3 (130259703): actin-related protein 2/3 complex subunit 3 [K05756]
  ARPC1A (130259079): actin-related protein 2/3 complex subunit 1A [K05757]
  ARPC1B (130259080): actin-related protein 2/3 complex subunit 1B [K05757]
  ARPC2 (130255431): actin-related protein 2/3 complex subunit 2 [K05758]
  PRKCI (130257015): protein kinase C iota type isoform X1 [K06069; EC 2.7.11.13]
  PARD6G (130250143): partitioning defective protein 6 [K06093]
  PARD6A (130257799): partitioning defective protein 6 [K06093]
  PARD6B (130261409): partitioning defective protein 6 [K06093]
  CAV1 (130261604): caveolin-1 isoform X1 [K06278]
  TFRC (130256555): transferrin receptor protein 1 [K06503]
  IGF2R (130251452): cation-independent mannose-6-phosphate receptor [K06564]
  MDM2 (130248662): E3 ubiquitin-protein ligase Mdm2 isoform X1 [K06643; EC 2.3.2.27]
  RAB35 (130259782): ras-related protein Rab-35 [K07876]
  RAB4A (130251042): ras-related protein Rab-4A [K07879]
  RAB5A (130249109): ras-related protein Rab-5A [K07887]
  RAB5B (130265734): ras-related protein Rab-5B [K07888]
  RAB5C (130264002): ras-related protein Rab-5C [K07889]
  RAB31 (130249026): ras-related protein Rab-31 [K07891]
  RAB22A (130261276): ras-related protein Rab-22A [K07891]
  RAB7A (130258420): ras-related protein Rab-7a [K07897; EC 3.6.5.2]
  RAB8A (130264507): ras-related protein Rab-8A [K07901]
  130249854: ras-related protein Rab-10-like isoform X1 [K07903]
  RAB10 (130251014): ras-related protein Rab-10 [K07903]
  RAB11A (130257589): ras-related protein Rab-11A isoform X1 [K07904]
  130263275: ras-related protein Rab-11A-like isoform X1 [K07904]
  RAB11B (130264363): ras-related protein Rab-11B [K07905]
  ARF1 (130250353): ADP-ribosylation factor 1 [K07937]
  ARF3 (130265756): ADP-ribosylation factor 3 [K07938]
  ARF4 (130258518): ADP-ribosylation factor 4 [K07939]
  ARF6 (130253538): ADP-ribosylation factor 6 [K07941]
  GRK4 (130252577): G protein-coupled receptor kinase 4 [K08291; EC 2.7.11.16]
  GRK5 (130254733): G protein-coupled receptor kinase 5 isoform X1 [K08291; EC 2.7.11.16]
  GRK6 (130258735): G protein-coupled receptor kinase 6 isoform X1 [K08291; EC 2.7.11.16]
  DNAJC6 (130256296): putative tyrosine-protein phosphatase auxilin isoform X1 [K09526]
  PML (130257306): E3 SUMO-protein ligase PML [K10054; EC 2.3.2.-]
  CAPZA2 (130262197): F-actin-capping protein subunit alpha-2 [K10364]
  CAPZA3 (130263796): LOW QUALITY PROTEIN: F-actin-capping protein subunit alpha-3 [K10364]
  CAPZA1 (130263815): F-actin-capping protein subunit alpha-1 [K10364]
  CAPZB (130261630): F-actin-capping protein subunit beta isoform X1 [K10365]
  KIF5B (130249991): kinesin-1 heavy chain isoform X1 [K10396; EC 5.6.1.3]
  KIF5C (130255565): kinesin heavy chain [K10396; EC 5.6.1.3]
  KIF5A (130265813): kinesin heavy chain [K10396; EC 5.6.1.3]
  NEDD4 (130257441): E3 ubiquitin-protein ligase NEDD4 [K10591; EC 2.3.2.26]
  SH3GL3 (130257206): endophilin-A3 [K11247]
  SH3GL1 (130264321): endophilin-A2 isoform X1 [K11247]
  SH3GL2 (130264871): endophilin-A1 [K11247]
  SH3GLB1 (130256482): endophilin-B1 isoform X1 [K11248]
  AP2A2 (130253490): AP-2 complex subunit alpha-2 isoform X1 [K11824]
  AP2B1 (130260745): AP-2 complex subunit beta isoform X1 [K11825]
  AP2M1 (130257033): AP-2 complex subunit mu [K11826]
  USP8 (130257532): ubiquitin carboxyl-terminal hydrolase 8 isoform X1 [K11839; EC 3.4.19.12]
  STAMBP (130261906): STAM-binding protein isoform X1 [K11866; EC 3.4.19.12]
  HGS (130260641): hepatocyte growth factor-regulated tyrosine kinase substrate [K12182]
  TSG101 (130253909): tumor susceptibility gene 101 protein isoform X1 [K12183]
  VPS37A (130252863): vacuolar protein sorting-associated protein 37A isoform X1 [K12185]
  VPS37C (130253997): vacuolar protein sorting-associated protein 37C [K12185]
  VPS37B (130259788): vacuolar protein sorting-associated protein 37B [K12185]
  VPS37D (130260864): vacuolar protein sorting-associated protein 37D isoform X1 [K12185]
  MVB12B (130260044): multivesicular body subunit 12B isoform X1 [K12186]
  SNF8 (130264251): vacuolar-sorting protein SNF8 isoform X1 [K12188]
  VPS25 (130264012): vacuolar protein-sorting-associated protein 25 [K12189]
  VPS36 (130250735): vacuolar protein-sorting-associated protein 36 [K12190]
  CHMP2A (130262845): charged multivesicular body protein 2a [K12191]
  CHMP2B (130254472): charged multivesicular body protein 2b [K12192]
  CHMP3 (130252868): charged multivesicular body protein 3 [K12193]
  CHMP4B (130261407): charged multivesicular body protein 4b [K12194]
  CHMP6 (130260601): charged multivesicular body protein 6 [K12195]
  VPS4B (130249366): vacuolar protein sorting-associated protein 4B isoform X1 [K12196]
  VPS4A (130257645): vacuolar protein sorting-associated protein 4A [K12196]
  CHMP1B (130253125): charged multivesicular body protein 1b [K12197]
  CHMP1A (130257821): charged multivesicular body protein 1a [K12197]
  CHMP5 (130248832): charged multivesicular body protein 5 [K12198]
  VTA1 (130251160): vacuolar protein sorting-associated protein VTA1 homolog isoform X1 [K12199]
  PDCD6IP (130249252): programmed cell death 6-interacting protein isoform X1 [K12200]
  130263346: EH domain-containing protein 2-like [K12469]
  SH3KBP1 (130258404): SH3 domain-containing kinase-binding protein 1 isoform X1 [K12470]
  EPN2 (130259061): epsin-2 isoform X1 [K12471]
  EPN3 (130260319): epsin-3 isoform X1 [K12471]
  EPS15 (130256152): epidermal growth factor receptor substrate 15 isoform X1 [K12472]
  EPS15L1 (130264632): epidermal growth factor receptor substrate 15-like 1 isoform X1 [K12472]
  130263035: LOW QUALITY PROTEIN: low-density lipoprotein receptor-like [K12473]
  130250990: low density lipoprotein receptor adapter protein 1-like isoform X1 [K12474]
  LDLRAP1 (130262298): low density lipoprotein receptor adapter protein 1 [K12474]
  DAB2 (130265197): disabled homolog 2 isoform X1 [K12475]
  EHD3 (130250887): EH domain-containing protein 3 [K12476]
  EHD4 (130253980): EH domain-containing protein 4 [K12477]
  EEA1 (130263616): early endosome antigen 1 isoform X1 [K12478]
  VPS45 (130263405): vacuolar protein sorting-associated protein 45 [K12479]
  RABEP1 (130261089): rab GTPase-binding effector protein 1 isoform X1 [K12480]
  RBSN (130258117): rabenosyn-5 [K12481]
  RUFY2 (130255109): RUN and FYVE domain-containing protein 2 isoform X1 [K12482]
  RUFY1 (130258977): RUN and FYVE domain-containing protein 1 isoform X1 [K12482]
  RAB11FIP5 (130252480): rab11 family-interacting protein 5 isoform X1 [K12484]
  RAB11FIP2 (130254634): rab11 family-interacting protein 2 [K12484]
  RAB11FIP1 (130262024): rab11 family-interacting protein 1 isoform X1 [K12484]
  130266602: rab11 family-interacting protein 1-like [K12484]
  RAB11FIP3 (130259100): rab11 family-interacting protein 3 isoform X1 [K12485]
  RAB11FIP4 (130260480): rab11 family-interacting protein 4 isoform X1 [K12485]
  SMAP1 (130250501): stromal membrane-associated protein 1 isoform X1 [K12486]
  SMAP2 (130262348): stromal membrane-associated protein 2 [K12486]
  GIT2 (130259544): ARF GTPase-activating protein GIT2 isoform X1 [K12487]
  ASAP1 (130249219): arf-GAP with SH3 domain, ANK repeat and PH domain-containing protein 1 isoform X1 [K12488]
  ASAP2 (130251687): arf-GAP with SH3 domain, ANK repeat and PH domain-containing protein 2 isoform X1 [K12488]
  ASAP3 (130262281): arf-GAP with SH3 domain, ANK repeat and PH domain-containing protein 3 isoform X1 [K12488]
  ACAP2 (130256819): arf-GAP with coiled-coil, ANK repeat and PH domain-containing protein 2 isoform X1 [K12489]
  ACAP3 (130261759): arf-GAP with coiled-coil, ANK repeat and PH domain-containing protein 3 [K12489]
  ARAP3 (130258533): arf-GAP with Rho-GAP domain, ANK repeat and PH domain-containing protein 3 isoform X1 [K12490]
  AGAP3 (130249422): arf-GAP with GTPase, ANK repeat and PH domain-containing protein 3 isoform X1 [K12491]
  AGAP1 (130255376): arf-GAP with GTPase, ANK repeat and PH domain-containing protein 1 isoform X1 [K12491]
  ARFGAP1 (130261460): ADP-ribosylation factor GTPase-activating protein 1 isoform X1 [K12492]
  ARFGAP3 (130248573): ADP-ribosylation factor GTPase-activating protein 3 [K12493]
  ARFGAP2 (130253747): ADP-ribosylation factor GTPase-activating protein 2 isoform X1 [K12493]
  PSD (130254808): PH and SEC7 domain-containing protein 1 isoform X1 [K12494]
  PSD2 (130258947): PH and SEC7 domain-containing protein 2 [K12494]
  PSD3 (130264824): PH and SEC7 domain-containing protein 3 isoform X1 [K12494]
  IQSEC1 (130258151): IQ motif and SEC7 domain-containing protein 1 isoform X1 [K12495]
  IQSEC3 (130262819): IQ motif and SEC7 domain-containing protein 3 isoform X1 [K12495]
  130263360: LOW QUALITY PROTEIN: IQ motif and SEC7 domain-containing protein 2-like [K12495]
  AMPH (130250144): amphiphysin isoform X1 [K12562]
  BIN1 (130255495): myc box-dependent-interacting protein 1 isoform X1 [K12562]
  CAV2 (130261598): caveolin-2 [K12958]
  CAV3 (130258305): caveolin-3 [K12959]
  NEDD4L (130264842): E3 ubiquitin-protein ligase NEDD4-like isoform X1 [K13305; EC 2.3.2.26]
  130249462: folate receptor gamma-like [K13649]
  CHMP7 (130261978): charged multivesicular body protein 7 [K15053]
  ACTR2 (130250728): actin-related protein 2 [K17260]
  AGAP2 (130265781): arf-GAP with GTPase, ANK repeat and PH domain-containing protein 2 isoform X1 [K17848]
  SNX1 (130257585): sorting nexin-1 [K17917]
  SNX2 (130265535): sorting nexin-2 [K17917]
  SNX3 (130251903): sorting nexin-3 [K17918]
  SNX12 (130253264): sorting nexin-12 [K17918]
  SNX4 (130255620): sorting nexin-4 isoform X1 [K17919]
  SNX5 (130251626): sorting nexin-5 [K17920]
  SNX6 (130253574): sorting nexin-6 [K17920]
  ARAP1 (130250265): arf-GAP with Rho-GAP domain, ANK repeat and PH domain-containing protein 1 isoform X1 [K18439]
  ARAP2 (130252600): arf-GAP with Rho-GAP domain, ANK repeat and PH domain-containing protein 2 isoform X1 [K18440]
  CYTH4 (130248447): cytohesin-4 isoform X1 [K18441]
  CYTH3 (130259351): cytohesin-3 isoform X1 [K18441]
  CYTH1 (130260562): cytohesin-1 isoform X1 [K18441]
  ARFGEF1 (130250414): brefeldin A-inhibited guanine nucleotide-exchange protein 1 isoform X1 [K18442]
  ARFGEF2 (130261246): brefeldin A-inhibited guanine nucleotide-exchange protein 2 isoform X1 [K18442]
  GBF1 (130254799): Golgi-specific brefeldin A-resistance guanine nucleotide exchange factor 1 isoform X1 [K18443]
  WASHC1 (130262847): WASH complex subunit 1 isoform X1 [K18461]
  130254737: LOW QUALITY PROTEIN: WASH complex subunit 2A-like [K18462]
  WASHC3 (130263399): WASH complex subunit 3 isoform X1 [K18463]
  WASHC5 (130248920): WASH complex subunit 5 [K18464]
  WASHC4 (130262947): WASH complex subunit 4 [K18465]
  VPS26A (130255077): vacuolar protein sorting-associated protein 26A [K18466]
  VPS26B (130262408): vacuolar protein sorting-associated protein 26B [K18466]
  VPS29 (130259898): vacuolar protein sorting-associated protein 29 [K18467]
  VPS35 (130257679): vacuolar protein sorting-associated protein 35 [K18468]
  ACTR3B (130249899): actin-related protein 3B [K18584]
  ACTR3 (130255432): actin-related protein 3 [K18584]
  PRKCZ (130261697): protein kinase C zeta type [K18952; EC 2.7.11.13]
  SPART (130250694): spartin [K19366]
  SPG21 (130257423): maspardin [K19367]
  ZFYVE27 (130254985): protrudin [K19368]
  WIPF3 (130248899): WAS/WASL-interacting protein family member 3 isoform X1 [K19475]
  WIPF1 (130255640): WAS/WASL-interacting protein family member 1 [K19475]
  WIPF2 (130263874): LOW QUALITY PROTEIN: WAS/WASL-interacting protein family member 2 [K19475]
  IST1 (130257818): vacuolar protein sorting-associated protein IST1 [K19476]
  SH3GLB2 (130259955): endophilin-B2 isoform X1 [K21269]
  CBLB (130253930): E3 ubiquitin-protein ligase CBL-B isoform X1 [K22517; EC 2.3.2.27]
  DNM2 (130262715): dynamin-2 isoform X1 [K23484; EC 3.6.5.5]
  SMAD3 (130257201): mothers against decapentaplegic homolog 3 [K23605]
  WASL (130263721): actin nucleation-promoting factor WASL isoform X1 [K23612]
  CHMP4C (130249666): charged multivesicular body protein 4c [K24782]
